Polypeptide chain elongation in Podarcis muralis

Class: Protein biosynthesis. Proteins placed by automatic annotation (unreviewed entries).

Member: protein-synthesizing GTPase (EC 3.6.5.3). Genes: GFM1 (A0A670I1L8)
  GTP + H2O = GDP + phosphate + H(+) [RHEA:19669]
